A KEGG organism pathway
Organism: Ornithinimicrobium sp. INDO-MA30-4 (Prokaryotes > Bacteria > Actinomycetota > Ornithinimicrobium)
Genes are placed on KEGG's reference pathway by orthology. The organism may not use every step.
Only part of this genome's gene assignments is listed here.

Reactions
* L-Methionine => S-Adenosyl-L-methionine. Orthophosphate + Diphosphate + S-Adenosyl-L-methionine <=> ATP + L-Methionine + H2O (R00177, EC 2.5.1.6). Catalysed by S-adenosylmethionine synthetase: metK (L0A91_03445).

Name of this pathway: Biosynthesis of various plant secondary metabolites - Ornithinimicrobium sp. INDO-MA30-4
KEGG pathway ord00999
Class: Metabolism > Biosynthesis of other secondary metabolites
